Oxidative phosphorylation in Cymothoe egesta

Class: Energy metabolism. Proteins placed by automatic annotation (unreviewed entries).

Member: cytochrome-c oxidase (EC 7.1.1.9). Genes: COI (C7SIE2)
  4 Fe(II)-[cytochrome c] + O2 + 8 H(+)(in) = 4 Fe(III)-[cytochrome c] + 2 H2O + 4 H(+)(out) [RHEA:11436]
